L-methionine biosynthesis via de novo pathway in Haloferax mucosum ATCC BAA-1512

Class: Amino-acid biosynthesis. Proteins placed by automatic annotation (unreviewed entries).

Sub-pathway: L-homoserine from L-aspartate
Step 1 of 3: aspartate kinase (EC 2.7.2.4). Genes: C440_09372 (M0IGT0)
  L-aspartate + ATP = 4-phospho-L-aspartate + ADP [RHEA:23776]

Sub-pathway: O-acetyl-L-homoserine from L-homoserine
Step 1 of 1: homoserine O-acetyltransferase (EC 2.3.1.31). Genes: metXA (C440_09502, M0IHG8)
  L-homoserine + acetyl-CoA = O-acetyl-L-homoserine + CoA [RHEA:13701]

Not placed at a step:
Other members. Genes: C440_07567 (M0IDR8), metE (C440_11128, M0IFD3)
